Regulation of MITF-M-dependent genes involved in pigmentation

Organism: Rattus norvegicus
Source: Reactome R-RNO-9824585

Inferred computationally, by protein orthology, from the curated human pathway; names of forms and residue numbers follow that pathway's proteins.

Evidence (PubMed): 12819038, 31123060, 16029416, 27939378, 16303920, 7969139, 7824265, 18281284, 19995375, 9447965

Parent pathway: MITF-M-dependent gene expression

Steps:

Step 1. MLPH/MYRIP bind GGC-RAB27A and MYO5A
GGC-RAB27A (Rab27a) [melanosome membrane] + SYTL2 [cytosol] + p-S1652-MYO5A dimer [cytosol] + MLPH,MYRIP [cytosol] => GGC-RAB27A:MLPH,MYRIP:SYTL2:p-S1652-MYO5A dimer [melanosome membrane]
Where:
  GGC-RAB27A (Rab27a): with S-geranylgeranyl-L-cysteine at 219, S-geranylgeranyl-L-cysteine at 221
  p-S1652-MYO5A dimer = complex of 2 p-S1652-MYO5A (Myo5a)
  p-S1652-MYO5A (Myo5a): with O-phospho-L-serine at 1652
  MLPH,MYRIP = any of A0A8I5ZSZ6, MYRIP
  GGC-RAB27A:MLPH,MYRIP:SYTL2:p-S1652-MYO5A dimer = complex of GGC-RAB27A (Rab27a), SYTL2, p-S1652-MYO5A dimer, MLPH,MYRIP
Evidence (PubMed): 21936787, 23652798, 27939378, 12062444, 19995375, 18812475, 11266474, 31123060, 15543135, 11856727, 15117313, 18281284, 25065759, 17182843, 11964381

Participating genes (5): A0A8I5ZSZ6, Myo5a, Myrip, Rab27a, Sytl2